L-threonine degradation via oxydo-reductase pathway in Candidatus Pantoea varia

Class: Amino-acid degradation. Proteins placed by automatic annotation (unreviewed entries).

Sub-pathway: glycine from L-threonine
Step 1 of 2: L-threonine 3-dehydrogenase (EC 1.1.1.103). Genes: tdh (SAMN05428971_4398, A0A1I5HZR2)
  L-threonine + NAD(+) = (2S)-2-amino-3-oxobutanoate + NADH + H(+) [RHEA:13161]
Step 2 of 2: glycine C-acetyltransferase (EC 2.3.1.29). Genes: kbl (SAMN05428971_4399, A0A1I5HZW4)
  glycine + acetyl-CoA = (2S)-2-amino-3-oxobutanoate + CoA [RHEA:20736]
